Aminoacyl-tRNA biosynthesis - Paraflavitalea soli
KEGG pathway pseg00970
Organism: Paraflavitalea soli (Prokaryotes > Bacteria > Bacteroidota > Paraflavitalea)
Projected from a reference pathway through KEGG orthologs, so not all of it need apply to this organism.
Class: Genetic Information Processing > Translation

## Reactions
- L-Tyrosine => L-Tyrosyl-tRNA(Tyr). ATP + L-Tyrosine + tRNA(Tyr) <=> AMP + Diphosphate + L-Tyrosyl-tRNA(Tyr) (R02918, EC 6.1.1.1). Catalysed by tyrosyl-tRNA synthetase: D3H65_16270.
- L-Alanine => L-Alanyl-tRNA. ATP + L-Alanine + tRNA(Ala) <=> AMP + Diphosphate + L-Alanyl-tRNA (R03038, EC 6.1.1.7). Catalysed by alanyl-tRNA synthetase: D3H65_25790.
- L-Arginine => L-Arginyl-tRNA(Arg). ATP + L-Arginine + tRNA(Arg) <=> AMP + Diphosphate + L-Arginyl-tRNA(Arg) (R03646, EC 6.1.1.19). Catalysed by arginyl-tRNA synthetase: D3H65_03310.
- L-Asparagine => L-Asparaginyl-tRNA(Asn). ATP + L-Asparagine + tRNA(Asn) <=> AMP + Diphosphate + L-Asparaginyl-tRNA(Asn) (R03648, EC 6.1.1.22). Catalysed by asparaginyl-tRNA synthetase: D3H65_22675.
- L-Asparaginyl-tRNA(Asn) => L-Aspartyl-tRNA(Asn). L-Asparaginyl-tRNA(Asn) + L-Glutamate + Orthophosphate + ADP <=> L-Aspartyl-tRNA(Asn) + L-Glutamine + ATP + H2O (R04212, EC 6.3.5.6). Catalysed by aspartyl-tRNA(Asn)/glutamyl-tRNA(Gln) amidotransferase subunit A: gatA (D3H65_27215); aspartyl-tRNA(Asn)/glutamyl-tRNA(Gln) amidotransferase subunit B: gatB (D3H65_25780); aspartyl-tRNA(Asn)/glutamyl-tRNA(Gln) amidotransferase subunit C: gatC (D3H65_27900).
- L-Cysteine => L-Cysteinyl-tRNA(Cys). ATP + L-Cysteine + tRNA(Cys) <=> AMP + Diphosphate + L-Cysteinyl-tRNA(Cys) (R03650, EC 6.1.1.16). Catalysed by cysteinyl-tRNA synthetase: D3H65_24255.
- L-Glutamine => Glutaminyl-tRNA. ATP + L-Glutamine + tRNA(Gln) <=> AMP + Diphosphate + Glutaminyl-tRNA (R03652, EC 6.1.1.18). Catalysed by glutaminyl-tRNA synthetase: D3H65_05140.
- Glutaminyl-tRNA => L-Glutamyl-tRNA(Gln). Glutaminyl-tRNA + L-Glutamate + Orthophosphate + ADP <=> L-Glutamyl-tRNA(Gln) + L-Glutamine + ATP + H2O (R03905, EC 6.3.5.7). Catalysed by aspartyl-tRNA(Asn)/glutamyl-tRNA(Gln) amidotransferase subunit A: gatA; aspartyl-tRNA(Asn)/glutamyl-tRNA(Gln) amidotransferase subunit B: gatB; aspartyl-tRNA(Asn)/glutamyl-tRNA(Gln) amidotransferase subunit C: gatC.
- Glycine => Glycyl-tRNA(Gly). ATP + Glycine + tRNA(Gly) <=> AMP + Diphosphate + Glycyl-tRNA(Gly) (R03654, EC 6.1.1.14). Catalysed by glycyl-tRNA synthetase: D3H65_26455.
- L-Histidine => L-Histidyl-tRNA(His). ATP + L-Histidine + tRNA(His) <=> AMP + Diphosphate + L-Histidyl-tRNA(His) (R03655, EC 6.1.1.21). Catalysed by histidyl-tRNA synthetase: D3H65_19525.
- L-Isoleucine => L-Isoleucyl-tRNA(Ile). ATP + L-Isoleucine + tRNA(Ile) <=> AMP + Diphosphate + L-Isoleucyl-tRNA(Ile) (R03656, EC 6.1.1.5). Catalysed by isoleucyl-tRNA synthetase: D3H65_25515.
- L-Leucine => L-Leucyl-tRNA. ATP + L-Leucine + tRNA(Leu) <=> AMP + Diphosphate + L-Leucyl-tRNA (R03657, EC 6.1.1.4). Catalysed by leucyl-tRNA synthetase: D3H65_26975.
- L-Lysine => L-Lysyl-tRNA. ATP + L-Lysine + tRNA(Lys) <=> AMP + Diphosphate + L-Lysyl-tRNA (R03658, EC 6.1.1.6). Catalysed by lysyl-tRNA synthetase, class II: lysS (D3H65_21915).
- L-Methionine => L-Methionyl-tRNA. ATP + L-Methionine + tRNA(Met) <=> AMP + Diphosphate + L-Methionyl-tRNA (R03659, EC 6.1.1.10). Catalysed by methionyl-tRNA synthetase: D3H65_28625.
- L-Methionyl-tRNA + 10-Formyltetrahydrofolate <=> Tetrahydrofolate + N-Formylmethionyl-tRNA (R03940, EC 2.1.2.9). Catalysed by methionyl-tRNA formyltransferase: D3H65_14125, D3H65_30490.
- L-Phenylalanine => L-Phenylalanyl-tRNA(Phe). ATP + L-Phenylalanine + tRNA(Phe) <=> AMP + Diphosphate + L-Phenylalanyl-tRNA(Phe) (R03660, EC 6.1.1.20). Catalysed by phenylalanyl-tRNA synthetase alpha chain: D3H65_21525; phenylalanyl-tRNA synthetase beta chain: D3H65_27260.
- L-Proline => L-Prolyl-tRNA(Pro). ATP + L-Proline + tRNA(Pro) <=> AMP + Diphosphate + L-Prolyl-tRNA(Pro) (R03661, EC 6.1.1.15). Catalysed by prolyl-tRNA synthetase: D3H65_30460.
- L-Serine => L-Seryl-tRNA(Ser). ATP + L-Serine + tRNA(Ser) <=> AMP + Diphosphate + L-Seryl-tRNA(Ser) (R03662, EC 6.1.1.11). Catalysed by seryl-tRNA synthetase: D3H65_25650.
- L-Threonine => L-Threonyl-tRNA(Thr). ATP + L-Threonine + tRNA(Thr) <=> AMP + Diphosphate + L-Threonyl-tRNA(Thr) (R03663, EC 6.1.1.3). Catalysed by threonyl-tRNA synthetase: D3H65_12865.
- L-Tryptophan => L-Tryptophanyl-tRNA(Trp). ATP + L-Tryptophan + tRNA(Trp) <=> AMP + Diphosphate + L-Tryptophanyl-tRNA(Trp) (R03664, EC 6.1.1.2). Catalysed by tryptophanyl-tRNA synthetase: trpS (D3H65_27905).
- L-Valine => L-Valyl-tRNA(Val). ATP + L-Valine + tRNA(Val) <=> AMP + Diphosphate + L-Valyl-tRNA(Val) (R03665, EC 6.1.1.9). Catalysed by valyl-tRNA synthetase: D3H65_08340.
- L-Aspartate => L-Aspartyl-tRNA(Asp). tRNA(Asp) + L-Aspartate + ATP <=> L-Aspartyl-tRNA(Asp) + Diphosphate + AMP (R05577, EC 6.1.1.12). Catalysed by aspartyl-tRNA synthetase: D3H65_18335.
- L-Glutamate => L-Glutamyl-tRNA(Glu). tRNA(Glu) + L-Glutamate + ATP <=> L-Glutamyl-tRNA(Glu) + Diphosphate + AMP (R05578, EC 6.1.1.17). Catalysed by glutamyl-tRNA synthetase: D3H65_15650, D3H65_26610.
- L-Serine => L-Seryl-tRNA(Sec). ATP + L-Serine + tRNA(Sec) <=> AMP + Diphosphate + L-Seryl-tRNA(Sec) (R08218, EC 6.1.1.11). Catalysed by seryl-tRNA synthetase: D3H65_25650.

## Other genes on the map
- D3H65_18570: tRNA-Ala [K14218]
- D3H65_28100: tRNA-Ala [K14218]
- D3H65_25985: tRNA-Arg [K14219]
- D3H65_21310: tRNA-Arg [K14219]
- D3H65_01960: tRNA-Arg [K14219]
- D3H65_24060: tRNA-Asn [K14220]
- D3H65_16035: tRNA-Asp [K14221]
- D3H65_25220: tRNA-Asp [K14221]
- D3H65_01305: tRNA-Cys [K14222]
- D3H65_16285: tRNA-Gln [K14223]
- D3H65_18640: tRNA-Glu [K14224]
- D3H65_00490: tRNA-Gly [K14225]
- D3H65_13310: tRNA-Gly [K14225]
- D3H65_16200: tRNA-Gly [K14225]
- D3H65_11060: tRNA-His [K14226]
- D3H65_18575: tRNA-Ile [K14227]
- D3H65_00510: tRNA-Leu [K14228]
- D3H65_08490: tRNA-Leu [K14228]
- D3H65_30410: tRNA-Leu [K14228]
- D3H65_10135: tRNA-Lys [K14229]
- D3H65_13970: tRNA-Lys [K14229]
- D3H65_16625: tRNA-Met [K14230]
- D3H65_20085: tRNA-Met [K14230]
- D3H65_24090: tRNA-Met [K14230]
- D3H65_22755: tRNA-Phe [K14231]
- D3H65_04090: tRNA-Pro [K14232]
- D3H65_12165: tRNA-Pro [K14232]
- D3H65_28860: tRNA-Pro [K14232]
- D3H65_06395: tRNA-Ser [K14233]
- D3H65_23775: tRNA-Ser [K14233]
- D3H65_28865: tRNA-Ser [K14233]
- D3H65_26635: tRNA-Ser [K14233]
- D3H65_16210: tRNA-Thr [K14234]
- D3H65_16195: tRNA-Thr [K14234]
- D3H65_16185: tRNA-Trp [K14235]
- D3H65_16205: tRNA-Tyr [K14236]
- D3H65_08330: tRNA-Val [K14237]
- D3H65_31490: tRNA-Val [K14237]
